Pathway: Citrate cycle (TCA cycle) - Neoundibacterium parvum
KEGG pathway upv00020
Organism: Neoundibacterium parvum (Prokaryotes > Bacteria > Betaproteobacteria > Neoundibacterium)
The steps and any description are KEGG's general ones. This genome's genes are matched to them by orthology.
Class: Metabolism > Carbohydrate metabolism

The citrate cycle (TCA cycle, Krebs cycle) is an important aerobic pathway for the final steps of the oxidation of carbohydrates and fatty acids. The cycle starts with acetyl-CoA, the activated form of acetate, derived from glycolysis and pyruvate oxidation for carbohydrates and from beta oxidation of fatty acids. The two-carbon acetyl group in acetyl-CoA is transferred to the four-carbon compound of oxaloacetate to form the six-carbon compound of citrate. In a series of reactions two carbons in citrate are oxidized to CO2 and the reaction pathway supplies NADH for use in the oxidative phosphorylation and other metabolic processes. The pathway also supplies important precursor metabolites including 2-oxoglutarate. At the end of the cycle the remaining four-carbon part is transformed back to oxaloacetate. According to the genome sequence data, many organisms seem to lack genes for the full cycle, but contain genes for specific segments.

[Citrate cycle (TCA cycle, Krebs cycle) (module M00009, complete in this genome)]
1) Acetyl-CoA + Oxaloacetate <=> Citrate. Citrate + CoA <=> Acetyl-CoA + H2O + Oxaloacetate (R00351, EC 2.3.3.1, 2.3.3.5). Catalysed by citrate synthase: EJN92_06380, gltA (EJN92_18535); 2-methylcitrate synthase: EJN92_03225.
2) Citrate <=> Isocitrate. Citrate <=> cis-Aconitate + H2O (R01325, EC 4.2.1.3). Catalysed by aconitate hydratase 2 / 2-methylisocitrate dehydratase: acnB (EJN92_07580). Then: Isocitrate <=> cis-Aconitate + H2O (R01900, EC 4.2.1.3). Catalysed by aconitate hydratase 2 / 2-methylisocitrate dehydratase: acnB. Alternatively: Citrate <=> Isocitrate (R01324, EC 4.2.1.3). Catalysed by aconitate hydratase 2 / 2-methylisocitrate dehydratase: acnB.
3) Isocitrate => 2-Oxoglutarate. Isocitrate + NADP+ <=> Oxalosuccinate + NADPH + H+ (R01899, EC 1.1.1.42). Catalysed by isocitrate dehydrogenase: EJN92_17815. Then: Oxalosuccinate <=> 2-Oxoglutarate + CO2 (R00268, EC 1.1.1.42). Catalysed by isocitrate dehydrogenase: EJN92_17815. Alternatively: Isocitrate + NADP+ <=> 2-Oxoglutarate + CO2 + NADPH + H+ (R00267, EC 1.1.1.42). Catalysed by isocitrate dehydrogenase: EJN92_17815.
4) 2-Oxoglutarate + Enzyme N6-(lipoyl)lysine => [Dihydrolipoyllysine-residue succinyltransferase] S-succinyldihydrolipoyllysine. 2-Oxoglutarate + Thiamin diphosphate <=> 3-Carboxy-1-hydroxypropyl-ThPP + CO2 (R00621, EC 1.2.4.2). Catalysed by 2-oxoglutarate dehydrogenase E1 component: EJN92_18540. Then: 3-Carboxy-1-hydroxypropyl-ThPP + Enzyme N6-(lipoyl)lysine <=> [Dihydrolipoyllysine-residue succinyltransferase] S-succinyldihydrolipoyllysine + Thiamin diphosphate (R03316, EC 1.2.4.2). Catalysed by 2-oxoglutarate dehydrogenase E1 component: EJN92_18540. Alternatively: 2-Oxoglutarate + Enzyme N6-(lipoyl)lysine <=> [Dihydrolipoyllysine-residue succinyltransferase] S-succinyldihydrolipoyllysine + CO2 (R01700, EC 1.2.4.2). Catalysed by 2-oxoglutarate dehydrogenase E1 component: EJN92_18540.
5) [Dihydrolipoyllysine-residue succinyltransferase] S-succinyldihydrolipoyllysine <=> Succinyl-CoA + Enzyme N6-(dihydrolipoyl)lysine. Succinyl-CoA + Enzyme N6-(dihydrolipoyl)lysine <=> CoA + [Dihydrolipoyllysine-residue succinyltransferase] S-succinyldihydrolipoyllysine (R02570, EC 2.3.1.61). Catalysed by 2-oxoglutarate dehydrogenase E2 component (dihydrolipoamide succinyltransferase): odhB (EJN92_18545).
6) Enzyme N6-(dihydrolipoyl)lysine <=> Enzyme N6-(lipoyl)lysine. Enzyme N6-(dihydrolipoyl)lysine + NAD+ <=> Enzyme N6-(lipoyl)lysine + NADH + H+ (R07618, EC 1.8.1.4). Catalysed by dihydrolipoyl dehydrogenase: lpdA (EJN92_01035), lpdA (EJN92_18555).
7) Succinyl-CoA <=> Succinate. ATP + Succinate + CoA <=> ADP + Orthophosphate + Succinyl-CoA (R00405, EC 6.2.1.5). Catalysed by succinyl-CoA synthetase alpha subunit: sucD (EJN92_02585); succinyl-CoA synthetase beta subunit: EJN92_02590.
8) Succinate <=> Fumarate. Quinone + Succinate <=> Hydroquinone + Fumarate (R02164, EC 1.3.5.1). Catalysed by succinate dehydrogenase flavoprotein subunit: EJN92_18520; succinate dehydrogenase iron-sulfur subunit: EJN92_18525; succinate dehydrogenase cytochrome b subunit: sdhC (EJN92_18510); succinate dehydrogenase membrane anchor subunit: sdhD (EJN92_18515).
9) Fumarate <=> (S)-Malate. (S)-Malate <=> Fumarate + H2O (R01082, EC 4.2.1.2). Catalysed by fumarate hydratase, class I: EJN92_01735.
10) (S)-Malate <=> Oxaloacetate. (S)-Malate + NAD+ <=> Oxaloacetate + NADH + H+ (R00342, EC 1.1.1.37). Catalysed by malate dehydrogenase: EJN92_18500.

[Pyruvate oxidation, pyruvate => acetyl-CoA (module M00307, complete in this genome)]
1) Pyruvate + Thiamin diphosphate => 2-(alpha-Hydroxyethyl)thiamine diphosphate. Pyruvate + Thiamin diphosphate <=> 2-(alpha-Hydroxyethyl)thiamine diphosphate + CO2 (R00014, EC 1.2.4.1). Catalysed by pyruvate dehydrogenase E1 component: aceE (EJN92_01045).
2) 2-(alpha-Hydroxyethyl)thiamine diphosphate + Enzyme N6-(lipoyl)lysine <=> [Dihydrolipoyllysine-residue acetyltransferase] S-acetyldihydrolipoyllysine + Thiamin diphosphate (R03270, EC 1.2.4.1). Catalysed by pyruvate dehydrogenase E1 component: aceE.
3) [Dihydrolipoyllysine-residue acetyltransferase] S-acetyldihydrolipoyllysine <=> Acetyl-CoA + Enzyme N6-(dihydrolipoyl)lysine. Acetyl-CoA + Enzyme N6-(dihydrolipoyl)lysine <=> CoA + [Dihydrolipoyllysine-residue acetyltransferase] S-acetyldihydrolipoyllysine (R02569, EC 2.3.1.12). Catalysed by pyruvate dehydrogenase E2 component (dihydrolipoyllysine-residue acetyltransferase): aceF (EJN92_01040).
- Alternative to steps 1-3: Pyruvate => Acetyl-CoA. Pyruvate + CoA + NAD+ <=> Acetyl-CoA + CO2 + NADH + H+ (R00209, EC 1.2.1.104). Catalysed by pyruvate dehydrogenase E1 component: aceE; dihydrolipoyl dehydrogenase: lpdA; pyruvate dehydrogenase E2 component (dihydrolipoyllysine-residue acetyltransferase): aceF.
4) Enzyme N6-(dihydrolipoyl)lysine <=> Enzyme N6-(lipoyl)lysine. Reaction R07618 (lpdA), as in step 6 of module M00009.

[Further reactions]
- Oxaloacetate => Phosphoenolpyruvate. GTP + Oxaloacetate <=> GDP + Phosphoenolpyruvate + CO2 (R00431, EC 4.1.1.32). Catalysed by phosphoenolpyruvate carboxykinase (GTP): EJN92_09095.
- Oxaloacetate => Phosphoenolpyruvate. ITP + Oxaloacetate <=> IDP + Phosphoenolpyruvate + CO2 (R00726, EC 4.1.1.32). Catalysed by phosphoenolpyruvate carboxykinase (GTP): EJN92_09095.

[Compounds on the reference map, across all species]
Pyruvate; Acetyl-CoA; 2-Oxoglutarate; Oxaloacetate; Succinate; Thiamin diphosphate; Phosphoenolpyruvate; Succinyl-CoA; Fumarate; (S)-Malate; Citrate; Isocitrate; cis-Aconitate; 2-(alpha-Hydroxyethyl)thiamine diphosphate; Oxalosuccinate; 3-Carboxy-1-hydroxypropyl-ThPP; Enzyme N6-(lipoyl)lysine; Enzyme N6-(dihydrolipoyl)lysine; [Dihydrolipoyllysine-residue succinyltransferase] S-succinyldihydrolipoyllysine; [Dihydrolipoyllysine-residue acetyltransferase] S-acetyldihydrolipoyllysine

[Modules complete in this genome]
- Citrate cycle, first carbon oxidation, oxaloacetate => 2-oxoglutarate (M00010)
- Citrate cycle, second carbon oxidation, 2-oxoglutarate => oxaloacetate (M00011)
- Gluconeogenesis, oxaloacetate => fructose-6P (M00003)
- Citrate cycle (TCA cycle, Krebs cycle) (M00009)
- Pyruvate oxidation, pyruvate => acetyl-CoA (M00307)
- Methylcitrate cycle (M00982)

[Related pathways]
- Glycolysis / Gluconeogenesis; Fatty acid biosynthesis; Fatty acid degradation; Oxidative phosphorylation; Arginine biosynthesis; Alanine, aspartate and glutamate metabolism; Valine, leucine and isoleucine degradation; Tyrosine metabolism; D-Amino acid metabolism; Glyoxylate and dicarboxylate metabolism
